A KEGG organism pathway
Organism: Corynebacterium aurimucosum (Prokaryotes > Bacteria > Actinomycetota > Corynebacterium)
Genes are placed on KEGG's reference pathway by orthology. The organism may not use every step.

[Reactions]
Phosphatidate => CDP-diacylglycerol. CTP + Phosphatidate <=> Diphosphate + CDP-diacylglycerol (R01799, EC 2.7.7.41). Catalysed by phosphatidate cytidylyltransferase: cdsA (cauri_1558).
sn-Glycero-3-phosphocholine => sn-Glycerol 3-phosphate + Choline. sn-Glycero-3-phosphocholine + H2O <=> Choline + sn-Glycerol 3-phosphate (R01030, EC 3.1.4.46). Catalysed by glycerophosphoryl diester phosphodiesterase: cauri_1973, glpQ (cauri_2402).
sn-Glycerol 3-phosphate <=> Glycerone phosphate. sn-Glycerol 3-phosphate + NAD+ <=> Glycerone phosphate + NADH + H+ (R00842, EC 1.1.1.94). Catalysed by glycerol-3-phosphate dehydrogenase (NAD(P)+): gpsA (cauri_1159).
1-Acyl-sn-glycerol 3-phosphate => Phosphatidate. Phosphatidate + CoA <=> 1-Acyl-sn-glycerol 3-phosphate + Acyl-CoA (R02241, EC 2.3.1.51). Catalysed by 1-acyl-sn-glycerol-3-phosphate acyltransferase: plsC (cauri_1691).
sn-Glycerol 3-phosphate <=> Glycerone phosphate. sn-Glycerol 3-phosphate + NADP+ <=> Glycerone phosphate + NADPH + H+ (R00844, EC 1.1.1.94). Catalysed by glycerol-3-phosphate dehydrogenase (NAD(P)+): gpsA.
sn-Glycerol 3-phosphate <=> Glycerone phosphate. sn-Glycerol 3-phosphate + FAD <=> Glycerone phosphate + FADH2 (R00848, EC 1.1.5.3). Catalysed by glycerol-3-phosphate dehydrogenase: glpD (cauri_2390).
sn-Glycerol 3-phosphate => CDP-glycerol. CTP + sn-Glycerol 3-phosphate <=> Diphosphate + CDP-glycerol (R00856, EC 2.7.7.39). Catalysed by glycerol-3-phosphate cytidylyltransferase: tagD (cauri_0406).
sn-Glycero-3-phosphoethanolamine => Ethanolamine + sn-Glycerol 3-phosphate. sn-Glycero-3-phosphoethanolamine + H2O <=> Ethanolamine + sn-Glycerol 3-phosphate (R01470, EC 3.1.4.46). Catalysed by glycerophosphoryl diester phosphodiesterase: cauri_1973, glpQ.
CDP-diacylglycerol => Phosphatidylglycerophosphate. CDP-diacylglycerol + sn-Glycerol 3-phosphate <=> CMP + Phosphatidylglycerophosphate (R01801, EC 2.7.8.5). Catalysed by CDP-diacylglycerol---glycerol-3-phosphate 3-phosphatidyltransferase: pgsA2 (cauri_1509).
Phosphatidylglycerol => Cardiolipin. 2 Phosphatidylglycerol <=> Cardiolipin + Glycerol (R07390, EC 2.7.8.-). Catalysed by cardiolipin synthase A/B: cls (cauri_2279).

Name of this pathway: Glycerophospholipid metabolism - Corynebacterium aurimucosum
KEGG pathway car00564
Class: Metabolism > Lipid metabolism
